Siroheme biosynthesis in Faucicola atlantae

Class: Porphyrin-containing compound metabolism. Proteins placed by automatic annotation (unreviewed entries).

Sub-pathway: precorrin-2 from uroporphyrinogen III
Step 1 of 1: uroporphyrinogen-III C-methyltransferase (EC 2.1.1.107); sirohydrochlorin ferrochelatase (EC 4.99.1.4); precorrin-2 dehydrogenase (EC 1.3.1.76). Genes: cysG (A9306_04330, A0A1B8QKE7)
  uroporphyrinogen III + 2 S-adenosyl-L-methionine = precorrin-2 + 2 S-adenosyl-L-homocysteine + H(+) [RHEA:32459]
  siroheme + 2 H(+) = sirohydrochlorin + Fe(2+) [RHEA:24360]
  precorrin-2 + NAD(+) = sirohydrochlorin + NADH + 2 H(+) [RHEA:15613]
